Path2Models BMID000000141163: D-Glutamine and D-glutamate metabolism
Organism: Serratia plymuthica (strain AS9)
7 reactions and 9 genes.
The model assigns no subsystems; reactions are grouped by the KEGG pathway of their KEGG reaction, so a group may be only a fragment of its pathway. Arrows are two-way because the pipeline did not curate directions.

- H2O + L-glutamine zwitterion ⇌ NH4(+) + L-glutamate in the intracellular. L-Glutamine amidohydrolase (EC 1.4.1.13, 1.4.7.1, 3.5.1.2, 3.5.1.38, 4.3.3.6, 6.3.5.4, 6.3.5.5), encoded by glsB [SerAS9_4242] or glnA [SerAS9_4966].
- H2O + NAD(+) + L-glutamate ⇌ H(+) + NADH(2-) + NH4(+) + 2-oxoglutarate in the intracellular. L-glutamate:NAD+ oxidoreductase (deaminating) (EC 1.4.1.2, 1.4.1.3, 1.4.1.4), encoded by SERAS9_RS12305 [SerAS9_2453] or gdhA [SerAS9_4793] or gltB [SerAS9_4449] or SERAS9_RS22230 [SerAS9_4450].
- H2O + NADP(+) + L-glutamate ⇌ H(+) + NH4(+) + 2-oxoglutarate + NADPH in the intracellular. L-Glutamate:NADP+ oxidoreductase (deaminating) (EC 1.4.1.13, 1.4.1.2, 1.4.1.3, 1.4.1.4), encoded by SERAS9_RS12305 [SerAS9_2453] or gdhA [SerAS9_4793] or gltB [SerAS9_4449] or SERAS9_RS22230 [SerAS9_4450].
- NH4(+) + D-glutamate ⇌ D-glutamine + H2O in the intracellular. D-Glutamine amidohydrolase (EC 3.5.1.2, 3.5.1.35, 3.5.1.38), encoded by glsB [SerAS9_4242].
- L-glutamate ⇌ D-glutamate in the intracellular. glutamate racemase (EC 5.1.1.3), encoded by murI [SerAS9_4863].
- H(+) + ADP + phosphate + UDP-N-acetylmuramoyl-L-alanyl-D-glutamate(4-) ⇌ UDP-N-acetylmuramoyl-L-alaninate(3-) + ATP + D-glutamate in the intracellular. UDP-N-acetylmuramoyl-L-alanine:D-glutamate ligase(ADP-forming) (EC 6.3.2.9), encoded by murD [SerAS9_0693].
- H(+) + UDP-N-acetylmuramoyl-L-alaninate(3-) + ADP + phosphate ⇌ ATP + L-alanine zwitterion + UDP-N-acetyl-alpha-D-muramate in the intracellular. UDP-N-acetylmuramate:L-alanine ligase (ADP-forming) (EC 6.3.2.8), encoded by murC [SerAS9_0696].

Genes: SERAS9_RS12305, gdhA, gltB, SERAS9_RS22230, glsB, glnA, murC, murD, murI